Lipid metabolism > glycerolipid biosynthesis > phosphatidate
Quercus lobata, MapMan bin assignment (PLAZA 5.0)

Identifier: 5.2.1
Parent bin: Lipid metabolism > glycerolipid biosynthesis
Child terms with annotated genes: Lipid metabolism > glycerolipid biosynthesis > phosphatidate > plastidial phosphatidate biosynthesis (3); Lipid metabolism > glycerolipid biosynthesis > phosphatidate > endoplasmic reticulum phosphatidate biosynthesis (13); Lipid metabolism > glycerolipid biosynthesis > phosphatidate > mitochondrial lysophosphatidate biosynthesis (4); Lipid metabolism > glycerolipid biosynthesis > phosphatidate > diacylglycerol kinase (7); Lipid metabolism > glycerolipid biosynthesis > phosphatidate > lyso-glycerophospholipid acyltransferase (1)

Lipid metabolism > glycerolipid biosynthesis > phosphatidate > plastidial phosphatidate biosynthesis (3):
GLY1 QL12p001672 QL02p093323

Lipid metabolism > glycerolipid biosynthesis > phosphatidate > endoplasmic reticulum phosphatidate biosynthesis (13):
LOC115967303, LPAT4, QL07p021721, LOC115982917, LOC115955966, LOC115975646, LPAT5, LOC115986952, LOC115965809, LOC115957335, LOC115979444, LOC115967478, GPDHC1

Lipid metabolism > glycerolipid biosynthesis > phosphatidate > mitochondrial lysophosphatidate biosynthesis (4):
- LOC115982698 (probable glycerol-3-phosphate acyltransferase 2)
- QL12p035620
- GPAT1 (glycerol-3-phosphate acyltransferase 1)
- LOC115988538 (probable glycerol-3-phosphate acyltransferase 3)

Lipid metabolism > glycerolipid biosynthesis > phosphatidate > diacylglycerol kinase (7):
DGK1, DGK2, DGK5, LOC115955743, LOC115977361, QL04p089247, QL05p031734

Lipid metabolism > glycerolipid biosynthesis > phosphatidate > lyso-glycerophospholipid acyltransferase (1):
LOC115986955
